Nucleotide sugar metabolism in Streptococcus dysgalactiae subsp equisimilis SK1250
Subsystem of AGORA2 Streptococcus dysgalactiae subsp equisimilis SK1250, a genome-scale metabolic model of Streptococcus dysgalactiae subsp equisimilis SK1250, version 2.01. It holds 3 reactions and 6 genes.

1. Glucose-1-Phosphate Thymidylyltransferase, EC 2.7.7.24
   dTTP + D-Glucose 1-phosphate + H+ => dTDP-glucose(2-) + Diphosphate  (cytosol)
   Genes: WP_003057684.1 or HMPREF9963_RS07425

2. DTDPglucose 4, 6-Dehydratase, EC 4.2.1.46
   dTDP-glucose(2-) => dTDP-4-dehydro-6-deoxy-alpha-D-glucose(2-) + H2O  (cytosol)
   Genes: HMPREF9963_RS07415 or WP_003059759.1

3. ATP:D-ribose-5-phosphate 1-phosphotransferase
   ATP + alpha-D-Ribose 5-phosphate <=> ADP + H+ + D-Ribose 1,5-bisphosphate  (cytosol)
   Genes: WP_003053312.1 or HMPREF9963_RS05875

Genes: WP_003057684.1, HMPREF9963_RS07425, WP_003053312.1, HMPREF9963_RS05875, HMPREF9963_RS07415, WP_003059759.1